L-rhamnose degradation in Maritimibacter harenae

Class: Carbohydrate degradation. Proteins placed by automatic annotation (unreviewed entries).

Sub-pathway: glycerone phosphate from L-rhamnose
Step 1 of 3: L-rhamnose isomerase (EC 5.3.1.14). Genes: rhaA (GQE99_00660, A0A845M1Z9)
  L-rhamnopyranose = L-rhamnulose [RHEA:23160]
